Pathway: Ribosome - Enterococcus cecorum
KEGG pathway ecec03010
Organism: Enterococcus cecorum (Prokaryotes > Bacteria > Bacilli > Enterococcus)
Projected from a reference pathway through KEGG orthologs, so not all of it need apply to this organism.
Class: Genetic Information Processing > Translation

Genes:
* rpsA (NCTC12421_01547): 30S ribosomal protein S1 [K02945]
* rpsB (NCTC12421_01465): 30S ribosomal protein S2 [K02967]
* rpsC (NCTC12421_00257): 30S ribosomal protein S3 [K02982]
* rpsD (NCTC12421_02175): SSU ribosomal protein S4P [K02986]
* rpsE (NCTC12421_00268): SSU ribosomal protein S5P [K02988]
* rpsF (NCTC12421_00014): 30S ribosomal protein S6 [K02990]
* rpsG (NCTC12421_00244): SSU ribosomal protein S7P [K02992]
* rpsH (NCTC12421_00265): SSU ribosomal protein S8P [K02994]
* rpsI (NCTC12421_02404): 30S ribosomal protein S9 [K02996]
* rpsJ (NCTC12421_00250): 30S ribosomal protein S10 [K02946]
* rpsK (NCTC12421_00276): SSU ribosomal protein S11P [K02948]
* rpsL (NCTC12421_00243): 30S ribosomal protein S12 [K02950]
* rpsM (NCTC12421_00275): 30S ribosomal protein S13 [K02952]
* rpsN1 (NCTC12421_00264): 30S ribosomal protein S14 type Z [K02954]
* rpsN2 (NCTC12421_00787): 30S ribosomal protein S14 [K02954]
* rpsN_1 (NCTC12421_01081): 30S ribosomal protein S14 [K02954]
* rpsN_2 (NCTC12421_01242): 30S ribosomal protein S14 [K02954]
* rpsO (NCTC12421_01872): 30S ribosomal protein S15 [K02956]
* rpsP (NCTC12421_01672): 30S ribosomal protein S16 [K02959]
* rpsQ (NCTC12421_00260): 30S ribosomal protein S17 [K02961]
* rpsR (NCTC12421_00016): SSU ribosomal protein S18P [K02963]
* rpsS (NCTC12421_00255): SSU ribosomal protein S19P [K02965]
* rpsT (NCTC12421_01318): 30S ribosomal protein S20 [K02968]
* rpsU (NCTC12421_00902): 30S ribosomal protein S21 [K02970]
* rplA (NCTC12421_00628): 50S ribosomal protein L1 [K02863]
* rplB (NCTC12421_00254): 50S ribosomal protein L2 [K02886]
* rplC (NCTC12421_00251): 50S ribosomal protein L3 [K02906]
* rplD (NCTC12421_00252): Ribosomal protein L4 [K02926]
* rplE (NCTC12421_00263): LSU ribosomal protein L5P [K02931]
* rplF (NCTC12421_00266): 50S ribosomal protein L6 (BL10) [K02933]
* rplL (NCTC12421_00631): 50S ribosomal protein L7/L12 [K02935]
* rplI (NCTC12421_00021): 50S ribosomal protein L9 [K02939]
* rplJ (NCTC12421_00630): 50S ribosomal protein L10 [K02864]
* rplK (NCTC12421_00627): 50S ribosomal protein L11 [K02867]
* rplM (NCTC12421_02405): 50S ribosomal protein L13 [K02871]
* rplN (NCTC12421_00261): 50S ribosomal protein L14 [K02874]
* rplO (NCTC12421_00270): LSU ribosomal protein L15P [K02876]
* rplP (NCTC12421_00258): LSU ribosomal protein L16P [K02878]
* rplQ (NCTC12421_00278): 50S ribosomal protein L17 [K02879]
* rplR (NCTC12421_00267): 50S ribosomal protein L18 [K02881]
* rplS (NCTC12421_01667): 50S ribosomal protein L19 [K02884]
* rplT1 (NCTC12421_00304): 50S ribosomal protein L20 [K02887]
* rplU (NCTC12421_01775): LSU ribosomal protein L21P [K02888]
* rplV (NCTC12421_00256): 50S ribosomal protein L22 [K02890]
* rplW (NCTC12421_00253): 50S ribosomal protein L23 [K02892]
* rplX (NCTC12421_00262): LSU ribosomal protein L24P [K02895]
* rpmA (NCTC12421_01773): 50S ribosomal protein L27 [K02899]
* rpmB (NCTC12421_02161): 50S ribosomal protein L28 [K02902]
* rpmC (NCTC12421_00259): LSU ribosomal protein L29P [K02904]
* rpmD (NCTC12421_00269): 50S ribosomal protein L30 [K02907]
* rpmE2 (NCTC12421_00729): 50S ribosomal protein L31 [K02909]
* rpmF_1 (NCTC12421_01082): 50S ribosomal protein L32 [K02911]
* rpmF_2 (NCTC12421_01243): 50S ribosomal protein L32 [K02911]
* rpmF_3 (NCTC12421_01599): 50S ribosomal protein [K02911]
* rpmG2 (NCTC12421_00619): LSU ribosomal protein L33P [K02913]
* rpmG_1 (NCTC12421_00788): 50S ribosomal protein L33 [K02913]
* rpmG_2 (NCTC12421_01084): 50S ribosomal protein L33 [K02913]
* rpmGA (NCTC12421_01531): LSU ribosomal protein L33P [K02913]
* rpmH (NCTC12421_02512): LSU ribosomal protein L34P [K02914]
* rpmI (NCTC12421_00303): LSU ribosomal protein L35P [K02916]
* rpmJ (NCTC12421_00274): LSU ribosomal protein L36P [K02919]
* NCTC12421_00692: 23S ribosomal RNA [K01980]
* NCTC12421_00293: 5S ribosomal RNA [K01985]
* NCTC12421_00162: 5S ribosomal RNA [K01985]
